Siroheme biosynthesis in Vibrio sinaloensis DSM 21326

Class: Porphyrin-containing compound metabolism. Proteins placed by automatic annotation (unreviewed entries).

Sub-pathway: sirohydrochlorin from precorrin-2
Step 1 of 1: precorrin-2 dehydrogenase (EC 1.3.1.76). Genes: VISI1226_13923 (E8M8T0)
  precorrin-2 + NAD(+) = sirohydrochlorin + NADH + 2 H(+) [RHEA:15613]

Not placed at a step:
Other members. Genes: VISI1226_20480 (E8M0X0), VISI1226_01225 (E8M5B1), VISI1226_04380 (E8M725)
